Clusters of the STRING functional association network
Organism: Mycobacterium colombiense CECT 3035

Mixed, incl. Protein of unknown function DUF3556, transmembrane, and Domain of unknown function DUF559: MCOL_V219126, MCOL_V219121, MCOL_V219116, MCOL_V219111, MCOL_V219106, MCOL_V219101, MCOL_V219096
Mixed, incl. Glucose catabolic process, and NADH:ubiquinone oxidoreductase: MCOL_V212780, MCOL_V212775, MCOL_V212770, MCOL_V212765, MCOL_V212760, MCOL_V212755, MCOL_V212750, MCOL_V212745, MCOL_V212740, MCOL_V212735, GCA_002105755_03395
Glucose catabolic process, and NADH:ubiquinone oxidoreductase: MCOL_V212780, MCOL_V212775, MCOL_V212770, MCOL_V212765, MCOL_V212760, MCOL_V212755
Mixed, incl. N,N-dimethylaniline monooxygenase activity, and Alpha/beta hydrolase fold: MCOL_V222171, MCOL_V220946, MCOL_V220941, MCOL_V220936, MCOL_V220931, MCOL_V220926, MCOL_V219331, MCOL_V219326, MCOL_V219321, MCOL_V219316, MCOL_V210110, MCOL_V209060, MCOL_V209055, MCOL_V209050, MCOL_V209045, MCOL_V209040, MCOL_V206745, MCOL_V205630, MCOL_V204435, MCOL_V204430, MCOL_V204425, MCOL_V204420, MCOL_V204415, GCA_002105755_02217, MCOL_V204315, MCOL_V204310, MCOL_V204305, MCOL_V204300, MCOL_V204295, MCOL_V218018, MCOL_V225242, MCOL_V225257, MCOL_V225262, MCOL_V203490, MCOL_V203485, MCOL_V203275, MCOL_V202845, MCOL_V202830, MCOL_V202825, MCOL_V202820, MCOL_V202815, MCOL_V202800, MCOL_V202795, MCOL_V202790, MCOL_V202785, MCOL_V202480, MCOL_V202465, MCOL_V202460, MCOL_V202455, MCOL_V200465, MCOL_V200460
Mixed, incl. N,N-dimethylaniline monooxygenase activity, and Alpha/beta hydrolase fold: MCOL_V222171, MCOL_V220946, MCOL_V220941, MCOL_V220936, MCOL_V220931, MCOL_V220926, MCOL_V219331, MCOL_V219326, MCOL_V219321, MCOL_V219316, MCOL_V210110, MCOL_V209060, MCOL_V209055, MCOL_V209050, MCOL_V209045, MCOL_V209040, MCOL_V206745, MCOL_V205630, MCOL_V204435, MCOL_V204430, MCOL_V204425, MCOL_V204420, MCOL_V204415, GCA_002105755_02217, MCOL_V204315, MCOL_V204310, MCOL_V204305, MCOL_V204300, MCOL_V204295, MCOL_V218018, MCOL_V225242, MCOL_V225257, MCOL_V225262, MCOL_V203490, MCOL_V203485, MCOL_V203275, MCOL_V202790, MCOL_V202480, MCOL_V202465, MCOL_V202460, MCOL_V202455, MCOL_V200465, MCOL_V200460
Mixed, incl. Pyridine nucleotide-disulphide oxidoreductase, and Alpha/beta hydrolase fold: MCOL_V222171, MCOL_V220946, MCOL_V220941, MCOL_V220936, MCOL_V220931, MCOL_V220926, MCOL_V219331, MCOL_V219326, MCOL_V219321, MCOL_V219316, MCOL_V210110, MCOL_V206745, MCOL_V205630, MCOL_V204435, MCOL_V204430, MCOL_V204425, MCOL_V204420, MCOL_V204415, GCA_002105755_02217, MCOL_V204315, MCOL_V204310, MCOL_V204305, MCOL_V204300, MCOL_V204295, MCOL_V218018, MCOL_V225242, MCOL_V225257, MCOL_V225262, MCOL_V203490, MCOL_V203485, MCOL_V203275, MCOL_V202790, MCOL_V202480, MCOL_V202465, MCOL_V202460, MCOL_V202455, MCOL_V200465, MCOL_V200460
Mixed, incl. Pyridine nucleotide-disulphide oxidoreductase, and Alpha/beta hydrolase fold: MCOL_V222171, MCOL_V219331, MCOL_V219326, MCOL_V219321, MCOL_V219316, MCOL_V210110, MCOL_V206745, MCOL_V205630, MCOL_V204435, MCOL_V204430, MCOL_V204425, MCOL_V204420, MCOL_V204415, GCA_002105755_02217, MCOL_V204315, MCOL_V204310, MCOL_V204305, MCOL_V204300, MCOL_V204295, MCOL_V218018, MCOL_V225242, MCOL_V225257, MCOL_V225262, MCOL_V203490, MCOL_V203485, MCOL_V203275, MCOL_V202790, MCOL_V202480, MCOL_V202465, MCOL_V202460, MCOL_V202455, MCOL_V200465, MCOL_V200460
Mixed, incl. Pyridine nucleotide-disulphide oxidoreductase, and Alpha/beta hydrolase fold: MCOL_V222171, MCOL_V219331, MCOL_V219326, MCOL_V219321, MCOL_V219316, MCOL_V210110, MCOL_V206745, MCOL_V205630, GCA_002105755_02217, MCOL_V204315, MCOL_V204310, MCOL_V204305, MCOL_V204300, MCOL_V204295, MCOL_V218018, MCOL_V225242, MCOL_V225257, MCOL_V225262, MCOL_V203490, MCOL_V203485, MCOL_V203275, MCOL_V202790, MCOL_V202480, MCOL_V202465, MCOL_V202460, MCOL_V202455, MCOL_V200465, MCOL_V200460
Mixed, incl. Pyridine nucleotide-disulphide oxidoreductase, and Alpha/beta hydrolase fold: MCOL_V222171, MCOL_V219331, MCOL_V219326, MCOL_V219321, MCOL_V219316, MCOL_V210110, MCOL_V206745, MCOL_V205630, GCA_002105755_02217, MCOL_V204315, MCOL_V204310, MCOL_V204305, MCOL_V204300, MCOL_V204295, MCOL_V203490, MCOL_V203485, MCOL_V203275, MCOL_V202790, MCOL_V202480, MCOL_V202465, MCOL_V202460, MCOL_V202455
Pyridine nucleotide-disulphide oxidoreductase, and Lipase, GDXG, putative serine active site: MCOL_V222171, MCOL_V219331, MCOL_V219326, MCOL_V219321, MCOL_V219316, MCOL_V210110, MCOL_V206745, MCOL_V203490, MCOL_V203485, MCOL_V203275, MCOL_V202790
Pyridine nucleotide-disulphide oxidoreductase: MCOL_V210110, MCOL_V203490, MCOL_V203485, MCOL_V203275, MCOL_V202790
Mixed, incl. Triglyceride lipase activity, and Helix_turn_helix, mercury resistance: MCOL_V205630, MCOL_V204315, MCOL_V204310, MCOL_V204305, MCOL_V204300, MCOL_V204295
Mixed, incl. P-aminobenzoate N-oxygenase AurF, and Flavin-binding monooxygenase-like: MCOL_V218018, MCOL_V225242, MCOL_V225257, MCOL_V225262, MCOL_V200465, MCOL_V200460
Mixed, incl. PucR C-terminal helix-turn-helix domain, and Flavin monooxygenase-like: MCOL_V204435, MCOL_V204430, MCOL_V204425, MCOL_V204420, MCOL_V204415
Mixed, incl. Alanine dehydrogenase/PNT, N-terminal domain, and Predicted metal-dependent hydrolase: MCOL_V220946, MCOL_V220941, MCOL_V220936, MCOL_V220931, MCOL_V220926
Mixed, incl. methylcrotonoyl-CoA carboxylase complex, and Terpene metabolic process: MCOL_V225127, MCOL_V225132, MCOL_V225137, MCOL_V225147, MCOL_V225152
Mixed, incl. Malonyltransferase activity, and Flavin-binding monooxygenase-like: MCOL_V209060, MCOL_V209055, MCOL_V209050, MCOL_V209045, MCOL_V209040
Mixed, incl. Steroid delta5-4-isomerase, and NIPSNAP: MCOL_V202820, MCOL_V202815, MCOL_V202800, MCOL_V202795, MCOL_V202785
Mixed, incl. Carbonate dehydratase activity, and Mycofactocin-dependent oxidoreductase: MCOL_V221786, MCOL_V221781, MCOL_V209865, MCOL_V209860, MCOL_V209855, MCOL_V209850, GCA_002105755_01089, MCOL_V209845, MCOL_V204955, MCOL_V204925, MCOL_V204920, MCOL_V204915, MCOL_V204910, MCOL_V204905, MCOL_V217463, MCOL_V226122, MCOL_V226372, MCOL_V226417, MCOL_V213155, MCOL_V212790, MCOL_V210780, MCOL_V203475, MCOL_V202775, MCOL_V201790, MCOL_V201785, MCOL_V200485, cynS, MCOL_V216869, MCOL_V216864, MCOL_V216844, MCOL_V216839, MCOL_V216834, MCOL_V216829, MCOL_V216824, MCOL_V216819, MCOL_V216814, MCOL_V216809, MCOL_V215194, MCOL_V215189, MCOL_V213859, MCOL_V213824, MCOL_V213814, MCOL_V213804, MCOL_V213799, MCOL_V213794
Mixed, incl. Carbonate dehydratase activity, and Response to iron ion: MCOL_V221786, MCOL_V221781, MCOL_V209865, MCOL_V209860, MCOL_V209855, MCOL_V209850, GCA_002105755_01089, MCOL_V209845, MCOL_V204955, MCOL_V217463, MCOL_V226372, MCOL_V213155, MCOL_V212790, MCOL_V210780, MCOL_V203475, MCOL_V202775, MCOL_V201790, MCOL_V201785, MCOL_V200485, cynS, MCOL_V215194, MCOL_V215189, MCOL_V213859
Mixed, incl. Carbonate dehydratase activity, and Response to iron ion: MCOL_V221786, MCOL_V221781, MCOL_V204955, MCOL_V217463, MCOL_V226372, MCOL_V213155, MCOL_V212790, MCOL_V210780, MCOL_V203475, MCOL_V201790, MCOL_V201785, MCOL_V200485, cynS, MCOL_V215194, MCOL_V215189, MCOL_V213859
Carbonate dehydratase activity: MCOL_V217463, MCOL_V213155, MCOL_V212790, MCOL_V210780, MCOL_V200485, cynS
Response to iron ion, and Aminoacyl-tRNA editing domain: MCOL_V204955, MCOL_V226372, MCOL_V215194, MCOL_V215189, MCOL_V213859
Mixed, incl. Galactosidase activity, and Enoyl-(Acyl carrier protein) reductase: MCOL_V209865, MCOL_V209860, MCOL_V209855, GCA_002105755_01089, MCOL_V209845
Mixed, incl. Mycofactocin-dependent oxidoreductase, and SHOCT domain: MCOL_V204925, MCOL_V204920, MCOL_V204915, MCOL_V204910, MCOL_V204905, MCOL_V226122, MCOL_V226417, MCOL_V216869, MCOL_V216864, MCOL_V216844, MCOL_V216839, MCOL_V216834, MCOL_V216829, MCOL_V216824, MCOL_V216819, MCOL_V216814, MCOL_V216809, MCOL_V213824, MCOL_V213814, MCOL_V213804, MCOL_V213799, MCOL_V213794
Mixed, incl. Mycofactocin-dependent oxidoreductase, and SHOCT domain: MCOL_V204925, MCOL_V204920, MCOL_V204915, MCOL_V204910, MCOL_V204905, MCOL_V226122, MCOL_V226417, MCOL_V216869, MCOL_V216864, MCOL_V216844, MCOL_V216839, MCOL_V216834, MCOL_V216829, MCOL_V216824, MCOL_V216819, MCOL_V216814, MCOL_V216809
Mixed, incl. Glycosyltransferase like family 2, and Tricarboxylic acid biosynthetic process: MCOL_V226122, MCOL_V226417, MCOL_V216844, MCOL_V216839, MCOL_V216834, MCOL_V216829, MCOL_V216824, MCOL_V216819, MCOL_V216814, MCOL_V216809
Mixed, incl. Glycosyltransferase like family 2, and Tricarboxylic acid biosynthetic process: MCOL_V216829, MCOL_V216824, MCOL_V216819, MCOL_V216814, MCOL_V216809
Mixed, incl. Tetracycline transcriptional regulator, TetR, and 4Fe-4S single cluster domain of Ferredoxin I: MCOL_V204925, MCOL_V204920, MCOL_V204915, MCOL_V204910, MCOL_V204905
Mixed, incl. Acetyltransferase (GNAT) family, and Organic anion transmembrane transporter activity: MCOL_V213824, MCOL_V213814, MCOL_V213804, MCOL_V213799, MCOL_V213794
Mixed, incl. Methyltransferase TcmP-like, and Class II aldolase/adducin N-terminal: MCOL_V210010, MCOL_V210005, MCOL_V210000, MCOL_V209995, MCOL_V209990, MCOL_V209985
Mixed, incl. RutC-like superfamily, and Ribosomal RNA adenine methylase transferase, conserved site: MCOL_V220556, MCOL_V208560, MCOL_V208555, MCOL_V208550, MCOL_V208545, MCOL_V206650, GCA_002105755_01748, MCOL_V210955
Mostly uncharacterized, incl. Sulfotransferase family, and Domain of unknown function DUF1214: MCOL_V223403, MCOL_V208875, MCOL_V208870, MCOL_V208790, MCOL_V206555, MCOL_V205945, MCOL_V205495, MCOL_V205490, MCOL_V205260, MCOL_V218238, MCOL_V218228, MCOL_V218223, MCOL_V218218, MCOL_V218213, MCOL_V218208, MCOL_V218203, MCOL_V218198, MCOL_V218143, GCA_002105755_02651, MCOL_V225767, MCOL_V225777, MCOL_V225782, MCOL_V225787, MCOL_V225987, MCOL_V213375, GCA_002105755_03590, MCOL_V211785, MCOL_V211780, MCOL_V211775, MCOL_V210505, MCOL_V210495, MCOL_V210490, MCOL_V210485, MCOL_V210480, MCOL_V210475, MCOL_V210460, MCOL_V210455, MCOL_V210450, MCOL_V210445, MCOL_V203680, MCOL_V203675, MCOL_V203515, MCOL_V203060, MCOL_V203055, MCOL_V203050, MCOL_V202690, MCOL_V202685, MCOL_V202680, MCOL_V202675, MCOL_V202670, MCOL_V201760, MCOL_V214294
Mostly uncharacterized, incl. Domain of unknown function DUF1214, and Male sterility protein: MCOL_V223403, MCOL_V208875, MCOL_V208870, MCOL_V208790, MCOL_V206555, MCOL_V205945, MCOL_V205495, MCOL_V205490, MCOL_V205260, MCOL_V218238, MCOL_V218228, MCOL_V218223, MCOL_V218218, MCOL_V218213, MCOL_V218208, MCOL_V218203, MCOL_V218198, MCOL_V218143, GCA_002105755_02651, MCOL_V225767, MCOL_V225777, MCOL_V225782, MCOL_V225787, MCOL_V225987, MCOL_V213375, GCA_002105755_03590, MCOL_V211785, MCOL_V211780, MCOL_V211775, MCOL_V203680, MCOL_V203675, MCOL_V203515, MCOL_V203060, MCOL_V203055, MCOL_V203050, MCOL_V202690, MCOL_V202685, MCOL_V202680, MCOL_V202675, MCOL_V202670, MCOL_V201760, MCOL_V214294
Mostly uncharacterized, incl. Domain of unknown function DUF1214, and Male sterility protein: MCOL_V223403, MCOL_V208790, MCOL_V206555, MCOL_V205495, MCOL_V205260, MCOL_V218238, MCOL_V218228, MCOL_V218223, MCOL_V218218, MCOL_V218213, MCOL_V218208, MCOL_V218203, MCOL_V218198, MCOL_V218143, GCA_002105755_02651, MCOL_V225767, MCOL_V225777, MCOL_V225782, MCOL_V225787, MCOL_V225987, MCOL_V213375, GCA_002105755_03590, MCOL_V211785, MCOL_V211780, MCOL_V211775, MCOL_V203680, MCOL_V203675, MCOL_V203515, MCOL_V203060, MCOL_V203055, MCOL_V203050, MCOL_V201760, MCOL_V214294
Mostly uncharacterized, incl. Domain of unknown function DUF1214, and Male sterility protein: MCOL_V223403, MCOL_V208790, MCOL_V206555, MCOL_V205495, MCOL_V205260, MCOL_V218238, MCOL_V218143, GCA_002105755_02651, MCOL_V225767, MCOL_V225777, MCOL_V225782, MCOL_V225787, MCOL_V225987, MCOL_V213375, MCOL_V203680, MCOL_V203675, MCOL_V203515, MCOL_V203060, MCOL_V203055, MCOL_V203050, MCOL_V201760, MCOL_V214294
Mostly uncharacterized, incl. Glyoxalase I, conserved site, and Carotenoid biosynthetic process: MCOL_V206555, MCOL_V205495, MCOL_V218238, MCOL_V218143, MCOL_V225767, MCOL_V225777, MCOL_V225782, MCOL_V225787, MCOL_V213375, MCOL_V203515, MCOL_V201760, MCOL_V214294
Mixed, incl. Carotenoid biosynthetic process, and Phenylacetic acid degradation-related domain: MCOL_V205495, MCOL_V218238, MCOL_V218143, MCOL_V213375, MCOL_V203515, MCOL_V201760
Mixed, incl. Male sterility protein, and Domain of unknown function DUF1214: MCOL_V208790, MCOL_V205260, GCA_002105755_02651, MCOL_V225987, MCOL_V203680, MCOL_V203675
Mixed, incl. Long-chain fatty acid transport, and 3-ketosteroid-9-alpha-monooxygenase, oxygenase component-like, C-terminal domain: MCOL_V218228, MCOL_V218223, MCOL_V218218, MCOL_V218213, MCOL_V218208, MCOL_V218203
